Glycerolipid metabolism - Plasmodium cynomolgi
KEGG pathway pcy00561
Organism: Plasmodium cynomolgi (Eukaryotes > Protists > Alveolates > Apicomplexans)
Projected from a reference pathway through KEGG orthologs, so not all of it need apply to this organism.
Class: Metabolism > Lipid metabolism

[Triacylglycerol biosynthesis (module M00089, complete in this genome)]
1. sn-Glycerol 3-phosphate => 1-Acyl-sn-glycerol 3-phosphate. sn-Glycerol 3-phosphate + Acyl-CoA <=> 1-Acyl-sn-glycerol 3-phosphate + CoA (R00851, EC 2.3.1.15). Catalysed by glycerol-3-phosphate O-acyltransferase: PCYB_142750; glycerol-3-phosphate O-acyltransferase / dihydroxyacetone phosphate acyltransferase: PCYB_143930.
2. 1-Acyl-sn-glycerol 3-phosphate => Phosphatidate. Phosphatidate + CoA <=> 1-Acyl-sn-glycerol 3-phosphate + Acyl-CoA (R02241, EC 2.3.1.51). Catalysed by 1-acyl-sn-glycerol-3-phosphate acyltransferase: PCYB_127080.
3. Phosphatidate => 1,2-Diacyl-sn-glycerol. Phosphatidate + H2O <=> 1,2-Diacyl-sn-glycerol + Orthophosphate (R02239, EC 3.1.3.4). Catalysed by phosphatidate phosphatase LPIN: PCYB_084600.
4. 1,2-Diacyl-sn-glycerol => Triacylglycerol. Triacylglycerol + CoA <=> 1,2-Diacyl-sn-glycerol + Acyl-CoA (R02251, EC 2.3.1.20). Catalysed by diacylglycerol O-acyltransferase 1: PCYB_082750.

[Further reactions]
1-Acylglycerol => Glycerol. 1-Acylglycerol + H2O <=> Glycerol + Fatty acid (R01351, EC 3.1.1.23). Catalysed by acylglycerol lipase: PCYB_051070, PCYB_053800, PCYB_104230.
Glycerol => sn-Glycerol 3-phosphate. ATP + Glycerol <=> ADP + sn-Glycerol 3-phosphate (R00847, EC 2.7.1.30). Catalysed by glycerol kinase: PCYB_121220.
1,2-Diacyl-sn-glycerol => Phosphatidate. ATP + 1,2-Diacyl-sn-glycerol <=> ADP + Phosphatidate (R02240, EC 2.7.1.107). Catalysed by diacylglycerol kinase (ATP): PCYB_073790, PCYB_124360.

[Modules complete in this genome]
Triacylglycerol biosynthesis (M00089)
